Protein homeostasis > autophagy > initiation complex > kinase component ATG1
Secale cereale, MapMan bin assignment (PLAZA 5.0)

Identifier: 19.3.1.1
Parent bin: Protein homeostasis > autophagy > initiation complex

Genes assigned to this bin (5):
GWHGASIY030020, GWHGASIY012076, GWHGASIY028519, GWHGASIY038516, GWHGASIY035835
